# Photosynthesis > calvin cycle > ribulose-1,5-bisphosphat carboxylase/oxygenase (RuBisCo) activity > RuBisCo heterodimer > small subunit

Organism: Brassica napus
Source: MapMan bin assignment (PLAZA 5.0)

Genes assigned to this bin (16):
- C02p22410
- A04p15370
- C06p18120
- A07p19690
- A02p13920
- C04p45030
- C04p45040
- A04p11330
- A02p13950
- C02p22420
- A04p11340
- C04p49600
- C04p45090
- A02p13910
- C02p22460
- A04p11400

Identifier: 1.2.1.1.2
Parent bin: Photosynthesis > calvin cycle > ribulose-1,5-bisphosphat carboxylase/oxygenase (RuBisCo) activity > RuBisCo heterodimer
